Pseudomonas azotoformans S4

Carbohydrate-active enzymes of this genome, by CAZy family (locus or protein name [GenBank protein]).
Taxonomy ID: 47878
Lineage: cellular organisms; Bacteria; Pseudomonadati; Pseudomonadota; Gammaproteobacteria; Pseudomonadales; Pseudomonadaceae; Pseudomonas; Pseudomonas fluorescens group
Glycoside Hydrolases (GH) in 38 proteins; GlycosylTransferases (GT) in 46 proteins; Polysaccharide Lyases (PL) in 2 proteins; Carbohydrate Esterases (CE) in 4 proteins; Carbohydrate-Binding Modules (CBM) in 7 proteins

GH3
  AYR47_14235 [AMN79411.1]
  AYR47_15070 [AMN79568.1]
GH8
  AYR47_08650 [AMN78386.1]
GH13
  AYR47_01100 [AMN77009.1]
  AYR47_23335 [AMN81057.1]
  AYR47_21150 [AMN80658.1]
  AYR47_23100 [AMN81014.1]
  AYR47_21145 [AMN80657.1]
GH15
  AYR47_17135 [AMN79929.1]
GH17
  AYR47_16210 [AMN79775.1]
GH17+GT2
  AYR47_13505 [AMN79274.1]
GH19
  AYR47_13135 [AMN79206.1]
GH23
  AYR47_15625 [AMN79669.1]
  AYR47_15005 [AMN79557.1]
  AYR47_01080 [AMN77005.1]
  AYR47_29805 [AMN82244.1]
GH23+CBM50+CBM50
  AYR47_20050 [AMN80466.1]
GH25
  AYR47_25320 [AMN81428.1]
GH33
  AYR47_01420 [AMN77063.1]
GH39
  AYR47_17060 [AMN79915.1]
GH50
  AYR47_13880 [AMN79347.1]
GH73
  AYR47_28960 [AMN82092.1]
GH77
  AYR47_23330 [AMN81056.1]
GH102
  AYR47_04740 [AMN77675.1]
GH103
  AYR47_03195 [AMN77392.1]
  AYR47_03160 [AMN77385.1]
GH186
  AYR47_13250 (MdoD) [AMN79226.1]
  AYR47_09010 [AMN82633.1]
GHnc
  AYR47_00320 [AMN76867.1]
  AYR47_02455 [AMN77253.1]
  AYR47_17850 [AMN80058.1]
  AYR47_24430 [AMN81261.1]
  AYR47_30305 [AMN82333.1]
  AYR47_03190 [AMN77391.1]
GT2
  AYR47_15500 [AMN79644.1]
  AYR47_12225 [AMN79039.1]
  AYR47_09355 [AMN78514.1]
  AYR47_17080 [AMN79919.1]
  AYR47_07830 [AMN78239.1]
  AYR47_19475 [AMN80359.1]
  AYR47_13745 (fragment) [AMN79320.1]
  AYR47_23365 [AMN81063.1]
  AYR47_09015 [AMN78450.1]
  AYR47_22450 [AMN80895.1]
  AYR47_15460 [AMN79638.1]
  AYR47_08640 [AMN78384.1]
GT4
  AYR47_17065 [AMN79916.1]
  AYR47_01690 [AMN77117.1]
  AYR47_19490 [AMN80362.1]
  AYR47_15445 (fragment) [AMN79636.1]
  AYR47_19455 [AMN80356.1]
  AYR47_09510 [AMN78545.1]
  AYR47_09555 [AMN78554.1]
  AYR47_09580 [AMN78559.1]
  AYR47_17055 [AMN79914.1]
  AYR47_17050 [AMN79913.1]
  AYR47_19465 [AMN80358.1]
GT5
  AYR47_23320 [AMN81054.1]
GT9
  AYR47_09500 [AMN78543.1]
  AYR47_09505 [AMN78544.1]
GT19
  AYR47_13620 [AMN79297.1]
GT28
  AYR47_12015 (MurG) [AMN79001.1]
GT30
  AYR47_09645 [AMN78572.1]
GT35
  AYR47_08890 [AMN78429.1]
GT41
  AYR47_28100 [AMN81931.1]
GT51
  AYR47_05050 (MtgA) [AMN77732.1]
  AYR47_06760 [AMN78047.1]
  AYR47_10335 [AMN78699.1]
  AYR47_09210 [AMN78486.1]
  AYR47_02020 [AMN77174.1]
GT73
  AYR47_27245 (fragment) [AMN82773.1]
GT83
  AYR47_22465 [AMN80898.1]
  AYR47_26715 [AMN81680.1]
GT104
  AYR47_15745 [AMN79691.1]
GT119
  AYR47_12010 [AMN79000.1]
  AYR47_03200 [AMN82591.1]
GT121
  AYR47_09590 [AMN78561.1]
GTnc
  AYR47_21080 [AMN80645.1]
  AYR47_09570 [AMN78557.1]
PL5
  AYR47_12195 (AlgL) [AMN79034.1]
PL7
  AYR47_04655 [AMN77659.1]
CE4
  AYR47_28495 [AMN82005.1]
CE4+GH153
  AYR47_07825 (PgaB) [AMN78238.1]
CE9
  AYR47_01040 [AMN76997.1]
CE11
  AYR47_12045 [AMN79007.1]
CBM48+GH13
  AYR47_23345 [AMN81059.1]
  AYR47_21155 [AMN80659.1]
  AYR47_23325 [AMN81055.1]
CBM50
  AYR47_08455 [AMN78353.1]
  AYR47_13705 [AMN79313.1]
  AYR47_09775 [AMN78596.1]